L-valine biosynthesis

Organism: Saccharum spontaneum
Source: WildsugarcaneCyc enzyme list, placed on PMN pathways by enzyme name (computationally predicted pathway/genome database)

Identifier: VALSYN-PWY
Pathway class: L-valine Biosynthesis
Part of: superpathway of branched chain amino acid biosynthesis; superpathway of isoleucine and valine biosynthesis
Linked pathways: 3-methyl-2-oxobutanoate -> phosphopantothenate biosynthesis I -> L-alanine biosynthesis I -> L-leucine biosynthesis
Evidence in the reference record: experimental

Summary (from the reference record of this pathway):
All three branched-chain amino acids, leucine, isoleucine and valine, are essential amino acids, which human and animals must obtain from their diet. The biosynthesis pathways in plants are largely inferred from microbial pathways. Valine and leucine are both derived from pyruvate. Their biosynthesis shares the same initial steps. On the other hand, isoleucine is derived from threonine. However, the isoleucine biosynthesis pathway is almost parallel to valine biosynthesis, except for its first step which involves a threonine deaminase. These two pathways share four common enzymes, each enzyme has dual substrate specificity. Many steps in the branched-chain amino acid biosynthesis pathways are commercially significant targets for herbicides. They include threonine deaminase, acetolactate synthase, and ketol-acid reductoisomerase. This pathway occurs in plastids.

Steps:
1. H+ + 2 pyruvate => (S)-2-acetolactate + CO2 (EC 2.2.1.6; ACETOLACTSYN-RXN)
   enzyme: acetolactate synthase, encoded by SSPON.04G0008600-3C, SSPON.04G0011740-2C, SSPON.05G0017090-1A, SSPON.05G0017090-2B, SSPON.05G0017090-3C, SSPON.04G0008600-1A, SSPON.04G0011740-1A, SSPON.04G0008600-2B
2. (S)-2-acetolactate + NADPH + H+ => (2R)-2,3-dihydroxy-3-methylbutanoate + NADP+ (EC 1.1.1.86; ACETOLACTREDUCTOISOM-RXN)
   enzyme: (2R)-2,3-dihydroxy-3-methylbutanoate:NADP+ oxidoreductase (isomerizing), encoded by SSPON.03G0010130-1A, SSPON.03G0010130-2B, SSPON.03G0010130-1P, SSPON.03G0010130-2P, SSPON.03G0010130-3C, SSPON.03G0010130-3P, SSPON.03G0010130-4D
3. (2R)-2,3-dihydroxy-3-methylbutanoate => 3-methyl-2-oxobutanoate + H2O (EC 4.2.1.9; DIHYDROXYISOVALDEHYDRAT-RXN)
   enzyme: 2,3-dihydroxy-isovalerate dehydratase, encoded by SSPON.06G0004460-1A, SSPON.06G0004460-1T, SSPON.06G0004460-1P, SSPON.06G0004460-2B, SSPON.06G0004460-2P, SSPON.06G0004460-3C, SSPON.06G0004460-4D
4. L-glutamate + 3-methyl-2-oxobutanoate <=> L-valine + 2-oxoglutarate (EC 2.6.1.42; BRANCHED-CHAINAMINOTRANSFERVAL-RXN)
   no enzyme is linked to this step in the database

Genes (22): SSPON.04G0008600-3C, SSPON.04G0011740-2C, SSPON.05G0017090-1A, SSPON.05G0017090-2B, SSPON.05G0017090-3C, SSPON.04G0008600-1A, SSPON.04G0011740-1A, SSPON.04G0008600-2B, SSPON.03G0010130-1A, SSPON.03G0010130-2B, SSPON.03G0010130-1P, SSPON.03G0010130-2P, SSPON.03G0010130-3C, SSPON.03G0010130-3P, SSPON.03G0010130-4D, SSPON.06G0004460-1A, SSPON.06G0004460-1T, SSPON.06G0004460-1P, SSPON.06G0004460-2B, SSPON.06G0004460-2P, SSPON.06G0004460-3C, SSPON.06G0004460-4D
